Pathway: Vitamin B6 metabolism - Pleurodeles waltl (Iberian ribbed newt)
KEGG pathway pwl00750
Organism: Pleurodeles waltl (Iberian ribbed newt) (Eukaryotes > Animals > Amphibians > Caudata)
Derived from the reference map by orthology, which does not show that the pathway is active here.
Class: Metabolism > Metabolism of cofactors and vitamins

[Reactions]
* 2-Oxo-3-hydroxy-4-phosphobutanoate <=> O-Phospho-4-hydroxy-L-threonine. O-Phospho-4-hydroxy-L-threonine + 2-Oxoglutarate <=> 2-Oxo-3-hydroxy-4-phosphobutanoate + L-Glutamate (R05085, EC 2.6.1.52). Catalysed by phosphoserine aminotransferase: PSAT1 (138288534).
* Pyridoxine phosphate => Pyridoxal phosphate. Pyridoxine phosphate + Oxygen <=> Hydrogen peroxide + Pyridoxal phosphate (R00278, EC 1.4.3.5). Catalysed by pyridoxamine 5'-phosphate oxidase: PNPO (138299334).
* Pyridoxal => Pyridoxal phosphate. ATP + Pyridoxal <=> ADP + Pyridoxal phosphate (R00174, EC 2.7.1.35). Catalysed by pyridoxine kinase: PDXK (138248926).
* Pyridoxal phosphate => Pyridoxal. Pyridoxal phosphate + H2O <=> Pyridoxal + Orthophosphate (R00173, EC 3.1.3.74). Catalysed by pyridoxal phosphatase: PDXP (138292667); pyridoxal phosphate phosphatase PHOSPHO2: PHOSPHO2 (138285410).
* Pyridoxine <=> Pyridoxal. Pyridoxine + Oxygen <=> Pyridoxal + Hydrogen peroxide (R01711, EC 1.4.3.5). Catalysed by pyridoxamine 5'-phosphate oxidase: PNPO.
* Pyridoxine => Pyridoxine phosphate. ATP + Pyridoxine <=> ADP + Pyridoxine phosphate (R01909, EC 2.7.1.35). Catalysed by pyridoxine kinase: PDXK.
* Pyridoxine phosphate => Pyridoxine. Pyridoxine + Orthophosphate <=> Pyridoxine phosphate + H2O (R01911, EC 3.1.3.74). Catalysed by pyridoxal phosphatase: PDXP; pyridoxal phosphate phosphatase PHOSPHO2: PHOSPHO2.
* Pyridoxamine phosphate => Pyridoxal phosphate. Pyridoxamine phosphate + H2O + Oxygen <=> Pyridoxal phosphate + Ammonia + Hydrogen peroxide (R00277, EC 1.4.3.5). Catalysed by pyridoxamine 5'-phosphate oxidase: PNPO.
* Pyridoxamine <=> Pyridoxal. Pyridoxamine + H2O + Oxygen <=> Pyridoxal + Ammonia + Hydrogen peroxide (R01710, EC 1.4.3.5). Catalysed by pyridoxamine 5'-phosphate oxidase: PNPO.
* Pyridoxamine => Pyridoxamine phosphate. ATP + Pyridoxamine <=> ADP + Pyridoxamine phosphate (R02493, EC 2.7.1.35). Catalysed by pyridoxine kinase: PDXK.
* Pyridoxamine phosphate => Pyridoxamine. Pyridoxamine + Orthophosphate <=> Pyridoxamine phosphate + H2O (R02494, EC 3.1.3.74). Catalysed by pyridoxal phosphatase: PDXP; pyridoxal phosphate phosphatase PHOSPHO2: PHOSPHO2.
